# Q0D8S5
Organism: Oryza sativa Japonica Group

Receptors in cell-cell communication lists:
Q7XB99: listed by PlantPhoneDB; from orthologs
SIK1 (LRR receptor-like serine/threonine-protein kinase SIK1): listed by PlantPhoneDB; from orthologs